Chlorocyclohexane and chlorobenzene degradation - Pseudoalteromonas marina
KEGG pathway pmaa00361
Organism: Pseudoalteromonas marina (Prokaryotes > Bacteria > other Gammaproteobacteria > Pseudoalteromonas)
Derived from the reference map by orthology, which does not show that the pathway is active here.
Class: Metabolism > Xenobiotics biodegradation and metabolism

Reactions
* 2,5-Dichloro-carboxymethylenebut-2-en-4-olide => 2,5-Dichloro-4-oxohex-2-enedioate. 2,5-Dichloro-carboxymethylenebut-2-en-4-olide + H2O <=> 2,5-Dichloro-4-oxohex-2-enedioate (R06835, EC 3.1.1.45). Catalysed by carboxymethylenebutenolidase: CPA52_04355, CPA52_09625.
* Chloroacetic acid => Glycolate. Chloroacetic acid + H2O <=> Glycolate + Hydrochloric acid (R05287, EC 3.8.1.2). Catalysed by 2-haloacid dehalogenase: CPA52_06220.
* cis-2-Chloro-4-carboxymethylenebut-2-en-1,4-olide => 2-Chloromaleylacetate. cis-2-Chloro-4-carboxymethylenebut-2-en-1,4-olide + H2O <=> 2-Chloromaleylacetate (R05511, EC 3.1.1.45). Catalysed by carboxymethylenebutenolidase: CPA52_04355, CPA52_09625.
* trans-4-Carboxymethylenebut-2-en-4-olide => 2-Maleylacetate. trans-4-Carboxymethylenebut-2-en-4-olide + H2O <=> 2-Maleylacetate (R06838, EC 3.1.1.45). Catalysed by carboxymethylenebutenolidase: CPA52_04355, CPA52_09625.
* cis-4-Carboxymethylenebut-2-en-4-olide => 2-Maleylacetate. cis-4-Carboxymethylenebut-2-en-4-olide + H2O <=> 2-Maleylacetate (R03893, EC 3.1.1.45). Catalysed by carboxymethylenebutenolidase: CPA52_04355, CPA52_09625.
* Protoanemonin => cis-Acetylacrylate. Protoanemonin + H2O <=> cis-Acetylacrylate (R05510, EC 3.1.1.45). Catalysed by carboxymethylenebutenolidase: CPA52_04355, CPA52_09625.
* 2,3,5-Trichlorodienelactone => 2,3,5-Trichloromaleylacetate. 2,3,5-Trichlorodienelactone + H2O <=> 2,3,5-Trichloromaleylacetate (R09136, EC 3.1.1.45). Catalysed by carboxymethylenebutenolidase: CPA52_04355, CPA52_09625.
